Pathway: Oxidative phosphorylation - Micromonospora sagamiensis
KEGG pathway msag00190
Organism: Micromonospora sagamiensis (Prokaryotes > Bacteria > Actinomycetota > Micromonospora)
The steps and any description are KEGG's general ones. This genome's genes are matched to them by orthology.
Class: Metabolism > Energy metabolism

[Reactions]
* Succinate + Quinone => Fumarate + Hydroquinone. Quinone + Succinate <=> Hydroquinone + Fumarate (R02164, EC 1.3.5.1). Catalysed by succinate dehydrogenase flavoprotein subunit: sdhA (GCM10017556_15860), sdhA (GCM10017556_44300); succinate dehydrogenase iron-sulfur subunit: GCM10017556_15870, sdhB (GCM10017556_44290); succinate dehydrogenase cytochrome b subunit: sdhC (GCM10017556_44310).
* Ubiquinone + NADH + H+ => Ubiquinol + NAD+. Ubiquinone + NADH + H+ + 4 H+ <=> Ubiquinol + NAD+ + 4 H+ (R11945, EC 7.1.1.2). Catalysed by NADH-quinone oxidoreductase subunit A: nuoA (GCM10017556_29610), GCM10017556_31930; NADH-quinone oxidoreductase subunit B: GCM10017556_18280, GCM10017556_29620; NADH-quinone oxidoreductase subunit C: GCM10017556_18250, nuoC (GCM10017556_29630); NADH-quinone oxidoreductase subunit D: nuoD1 (GCM10017556_21120), nuoD2 (GCM10017556_29640); NADH-quinone oxidoreductase subunit E: GCM10017556_29650; NADH-quinone oxidoreductase subunit F: nuoF (GCM10017556_29660); NADH-quinone oxidoreductase subunit G: nuoG (GCM10017556_29670); NADH-quinone oxidoreductase subunit H: nuoH (GCM10017556_18240), nuoH (GCM10017556_29680); NADH-quinone oxidoreductase subunit I: nuoI2 (GCM10017556_18210), nuoI (GCM10017556_29690); NADH-quinone oxidoreductase subunit J: GCM10017556_18200, nuoJ (GCM10017556_29700); NADH-quinone oxidoreductase subunit K: nuoK1 (GCM10017556_18190), nuoK (GCM10017556_29710); NADH-quinone oxidoreductase subunit L: GCM10017556_18180, nuoL (GCM10017556_29720); NADH-quinone oxidoreductase subunit M: GCM10017556_18170, GCM10017556_29730; NADH-quinone oxidoreductase subunit N: nuoN (GCM10017556_18160), nuoN (GCM10017556_29740).

[Other genes on the map]
* ndh (GCM10017556_01040): NADH dehydrogenase [K03885; EC 1.6.5.9]
* GCM10017556_34640: NADH dehydrogenase [K03885; EC 1.6.5.9]
* GCM10017556_48210: hypothetical protein [K03885; EC 1.6.5.9]
* GCM10017556_07880: ubiquinol-cytochrome c reductase iron-sulfur subunit [K03890; EC 7.1.1.8]
* qcrB (GCM10017556_07870): ubiquinol-cytochrome c reductase cytochrome b subunit [K03891; EC 7.1.1.8]
* GCM10017556_07890: putative ubiquinol-cytochrome c reductase cytochrome c subunit [K03889; EC 7.1.1.8]
* ctaB (GCM10017556_05440): protoheme IX farnesyltransferase [K02257; EC 2.5.1.141]
* GCM10017556_07950: cytochrome c oxidase polypeptide 4 [K27109; EC 7.1.1.9]
* ctaE (GCM10017556_07900): putative cytochrome c oxidase subunit 3 [K02276; EC 7.1.1.9]
* coxA (GCM10017556_36900): cytochrome c oxidase subunit 1 [K02274; EC 7.1.1.9]
* coxA (GCM10017556_48600): cytochrome c oxidase subunit 1 [K02274; EC 7.1.1.9]
* coxB (GCM10017556_07960): cytochrome c oxidase subunit II [K02275; EC 7.1.1.9]
* GCM10017556_05410: cytochrome b561 [K02259; EC 1.17.99.9]
* cydA (GCM10017556_33400): cytochrome ubiquinol oxidase subunit I [K00425; EC 7.1.1.7]
* cydA (GCM10017556_55140): cytochrome ubiquinol oxidase subunit I [K00425; EC 7.1.1.7]
* cydB (GCM10017556_33390): cytochrome bd oxidase subunit II [K00426; EC 7.1.1.7]
* GCM10017556_55150: cytochrome c oxidase assembly protein [K00426; EC 7.1.1.7]
* atpA (GCM10017556_13790): ATP synthase subunit alpha [K02111; EC 7.1.2.2, 7.2.2.1]
* atpD (GCM10017556_13770): ATP synthase subunit beta [K02112; EC 7.1.2.2, 7.2.2.1]
* atpG (GCM10017556_13780): ATP synthase gamma chain [K02115]
* atpH (GCM10017556_13800): ATP synthase subunit delta [K02113]
* GCM10017556_13750: hypothetical protein [K02114]
* atpB (GCM10017556_13830): ATP synthase subunit a [K02108]
* atpF (GCM10017556_13810): ATP synthase subunit b [K02109]
* GCM10017556_13820: hypothetical protein [K02110]
* ppa (GCM10017556_21430): inorganic pyrophosphatase [K01507; EC 3.6.1.1]
* ppk (GCM10017556_39130): polyphosphate kinase [K00937; EC 2.7.4.1]
* GCM10017556_11090: hypothetical protein [K22468; EC 2.7.4.34]

[Modules complete in this genome]
* NADH:quinone oxidoreductase, prokaryotes (M00144)
* Cytochrome bc1 complex respiratory unit (M00151)
* Cytochrome c oxidase, prokaryotes (M00155)
* F-type ATPase, prokaryotes and chloroplasts (M00157)
